Nucleotides and nucleic acids in Paenibacillus algorifonticola XJ259
Subsystem of EMBL GEMs Paenibacillus algorifonticola XJ259, a genome-scale metabolic model of Paenibacillus algorifonticola XJ259. It holds 12 reactions and 8 genes.
The model file names no subsystems; reactions are grouped by the subsystem or pathway that their identifiers have in BiGG, VMH, KEGG or MetaCyc, so a group may be only a fragment of its pathway.

1. 3  nucleotidase  3  AMP, EC 3.1.3.6
   H2O + 3'-AMP → Adenosine + Phosphate  (cytosol)
   Genes: WP_082110813.1

2. 3  nucleotidase  3  UMP, EC 3.1.3.6
   H2O + 3'-UMP → Phosphate + Uridine  (cytosol)
   Genes: WP_082110813.1

3. 3  nucleotidase  3  cMP, EC 3.1.3.6
   H2O + 3'-cmp → Cytidine + Phosphate  (cytosol)
   Genes: WP_082110813.1

4. 3  nucleotidase  guanosine 3  phosphate, EC 3.1.3.6
   H2O + 3'-GMP → Guanosine + Phosphate  (cytosol)
   Genes: WP_082110813.1

5. NAD kinase  GTP, EC 2.7.1.23
   GTP + NAD+ → GDP + H+ + NADP+  (cytosol)
   Genes: WP_046233327.1

6. NAD kinase  dATP, EC 2.7.1.23
   DATP + NAD+ → DADP + H+ + NADP+  (cytosol)
   Genes: WP_046233327.1

7. NAD kinase  dGTP, EC 2.7.1.23
   DGTP + NAD+ → DGDP + H+ + NADP+  (cytosol)
   Genes: WP_046233327.1

8. NAD kinase  dCTP, EC 2.7.1.23
   DCTP + NAD+ → DCDP + H+ + NADP+  (cytosol)
   Genes: WP_046233327.1

9. NAD kinase  dTTP, EC 2.7.1.23
   DTTP + NAD+ → DTDP + H+ + NADP+  (cytosol)
   Genes: WP_046233327.1

10. Phosphoribosylformylglycinamidine synthase, EC 6.3.5.3
   ATP + N2-Formyl-N1-(5-phospho-D-ribosyl)glycinamide + L-Glutamine + H2O → ADP + 2-(Formamido)-N1-(5-phospho-D-ribosyl)acetamidine + L-Glutamate + 2 H+ + Phosphate  (cytosol)
   Genes: WP_046231572.1 and WP_046231573.1 and WP_046231574.1

11. Phosphoribosylaminoimidazole synthetase, EC 6.3.3.1
   ATP + 2-(Formamido)-N1-(5-phospho-D-ribosyl)acetamidine → ADP + 5-amino-1-(5-phospho-D-ribosyl)imidazole + H+ + Phosphate  (cytosol)
   Genes: WP_046231570.1

12. Uricase, EC 1.7.3.3
   2 H2O + O2 + Urate → Allantoin + CO2 + Hydrogen peroxide  (cytosol)
   Genes: WP_046233166.1 or WP_046233167.1